RNA biosynthesis > DNA-dependent RNA polymerase (Pol) complexes > Pol I-V shared regulatory components > subunit 5
Zostera marina, MapMan bin assignment (PLAZA 5.0)

Identifier: 15.1.6.3
Parent bin: RNA biosynthesis > DNA-dependent RNA polymerase (Pol) complexes > Pol I-V shared regulatory components

Genes assigned to this bin (3):
- Zosma01g28460
- Zosma02g23930
- Zosma04g24970
